A KEGG organism pathway
Organism: Rana temporaria (common frog) (Eukaryotes > Animals > Amphibians > Anura)
Genes are placed on KEGG's reference pathway by orthology. The organism may not use every step.

## Interactions and regulation (reference wiring, genes placed by orthology)
  Key: -> activation, -| inhibition, => induced expression, =| repressed expression, --- binding, -+- dissociation, ..> indirect effect, -/- lost interaction, ... state change.
  TNFSF10 -> 120917044 [TNFRSF10A_B]
  120917044 [TNFRSF10A_B] -> FADD
  FADD -> 120943730 [CASP8]; CASP10
  120943730 [CASP8] -> CASP6; CASP3/120921507 [CASP3]; CASP7/120933073 [CASP7]
  CASP6 -| LMNA group (LMNA, LMNB2, LMNB1, 120931283 [LMNB]); ACTG1/ACTB
  CASP7/120933073 [CASP7] -| PARP1 group (PARP1, PARP2, PARP4, PARP3); ACTG1/ACTB
  CASP3/120921507 [CASP3] -| SPTAN1; PARP1 group; 120915658 [DFFA]/120915659 [DFFA]; ACTG1/ACTB
  FASLG/120930928 [TNFSF6] -> FAS
  FAS -> FADD; DAXX
  DAXX -> MAP3K5
  MAP3K5 -> MAPK8/MAPK10 (phosphorylation)
  MAPK8/MAPK10 -| BCL2L1; BCL2 (phosphorylation)
  MAPK8/MAPK10 -> BAD; JUN; FOS (phosphorylation)
  BAD -| BCL2
  BCL2 -| BAX; BAK1
  BCL2L1 -| BAX; BAK1
  FOS => TP53; FAS; FASLG/120930928 [TNFSF6]; BCL2L11
  JUN => TP53; FAS; FASLG/120930928 [TNFSF6]; BCL2L11
  CFLAR -| 120943730 [CASP8]; CASP10
  the complex of TRAF2 + ERN1/ERN2 -> MAP3K5
  EIF2AK3 phosphorylates EIF2S1
  EIF2S1 -> ATF4/120928311 [ATF4]/120945303 [ATF4]
  ATF4/120928311 [ATF4]/120945303 [ATF4] => DDIT3
  DDIT3 -| BCL2L1; BCL2 (indirect effect)
  Calcium cation -> CAPN1 group (CAPN1, CAPN11, 120921949 [CAPN1], 120913392 [CAPN2], 120937867 [CAPN2])
  120924898 [GZMB] -| TUBA8 group (TUBA8, 120927276 [TUBA], 120929568 [TUBA], 120929571 [TUBA], 120929572 [TUBA], 120931650 [TUBA], 120931651 [TUBA], 120944186 [TUBA], 120944191 [TUBA], 120944192 [TUBA], 120944193 [TUBA], 120944194 [TUBA], 120944195 [TUBA]); MCL1; LMNA group; PARP1 group; 120915658 [DFFA]/120915659 [DFFA]
  120924898 [GZMB] -> CASP3/120921507 [CASP3]; CASP7/120933073 [CASP7]; 120943730 [CASP8]
  TRAF2 -> DAB2IP; MAP3K14
  DAB2IP -> MAP3K5
  MAP3K14 -> CHUK/IKBKB/IKBKG (phosphorylation)
  CHUK/IKBKB/IKBKG phosphorylates NFKBIA
  NFKBIA -+- NFKB1/RELA
  NFKB1/RELA => PTPN13; CFLAR; BIRC2 group (BIRC2, XIAP, BIRC5, 120929382 [BIRC5]); GADD45B/GADD45G/GADD45A; TRAF1/TRAF2; BCL2L1
  the complex of FADD + TRADD -> 120943730 [CASP8]; CASP10
  CTSB group (CTSB, CTSC, CTSF, CTSO, CTSZ, 120916518 [CTSD], 120917294 [CTSD], 120917295 [CTSD], 120921060 [CTSK], 120921061 [CTSK], 120931432 [CTSL], 120931433 [CTSL], 120931434 [CTSL], 120931563 [CTSL], 120942021 [CTSL], 120942037 [CTSL], 120920090 [CTSS], 120920158 [CTSS], 120920159 [CTSS], 120920357 [CTSS], 120917542 [CTSW], 120917543 [CTSW]) -| BCL2L1; BCL2; BIRC2 group
  BIRC2 group -| CASP9; CASP3/120921507 [CASP3]; CASP7/120933073 [CASP7]
  CASP9 -| PARP1 group
  CASP9 -> CASP6; CASP3/120921507 [CASP3]; CASP7/120933073 [CASP7]
  MCL1 -| BCL2L11
  BCL2L11 -| BCL2L1; BCL2
  BCL2L11 -> BAX
  DIABLO -| BIRC2 group
  120927552 [SEPT4] -| BIRC2 group
  HTRA2 -| BIRC2 group
  ATM -> TP53 (phosphorylation)
  TP53 => BAK1; BAX; PIDD1; APAF1; FAS; 120917044 [TNFRSF10A_B]; PMAIP1
  PMAIP1 -| BCL2; BCL2L1
  120940189 [CYC]/120943966 [CYC] -> CASP9
  120940189 [CYC]/120943966 [CYC] --- APAF1
  APAF1 -> CASP9
  NGF -> NTRK1
  NTRK1 -> PIK3CD group (PIK3CD, PIK3CB, PIK3CA, PIK3R2, PIK3R1, 120923203 [PIK3R1_2_3]); HRAS group (HRAS, KRAS, NRAS, 120916588 [KRAS]) (indirect effect)
  HRAS group -> RAF1
  RAF1 -> MAP2K1 (phosphorylation)
  MAP2K1 -> MAPK1 (phosphorylation)
  MAPK1 => BCL2 (indirect effect)
  PIK3CD group -> Phosphatidylinositol-3,4,5-trisphosphate
  Phosphatidylinositol-3,4,5-trisphosphate -> PDPK1
  PDPK1 -> AKT2/AKT1 (phosphorylation)
  AKT2/AKT1 -| BAD (phosphorylation)
  AKT2/AKT1 -> CHUK/IKBKB/IKBKG (phosphorylation)
  CSF2RB/120933261 [CSF2RB] -> HRAS group
  CSF2RB/120933261 [CSF2RB] -> PIK3CD group (indirect effect)

## Genes
  CHUK (120909050): inhibitor of nuclear factor kappa-B kinase subunit alpha [K04467; EC 2.7.11.10]
  MAPK8 (120909277): mitogen-activated protein kinase 8 isoform X1 [K04440; EC 2.7.11.24]
  FAS (120910419): tumor necrosis factor receptor superfamily member 6 [K04390]
  GADD45B (120912951): growth arrest and DNA damage-inducible protein GADD45 beta [K04402]
  AIFM1 (120913100): apoptosis-inducing factor 1, mitochondrial isoform X1 [K04727; EC 1.-.-.-]
  TNF (120913274): tumor necrosis factor [K03156]
  AKT2 (120913289): RAC-beta serine/threonine-protein kinase [K04456; EC 2.7.11.1]
  120913392: calpain-2 catalytic subunit-like [K03853; EC 3.4.22.53]
  XIAP (120913744): E3 ubiquitin-protein ligase XIAP isoform X1 [K04725; EC 2.3.2.27]
  DAB2IP (120913800): disabled homolog 2-interacting protein [K19901]
  TRAF1 (120913809): TNF receptor-associated factor 1 isoform X1 [K03172]
  TRAF2 (120914048): TNF receptor-associated factor 2 isoform X1 [K03173; EC 2.3.2.27]
  ENDOG (120914175): endonuclease G, mitochondrial [K01173]
  SPTAN1 (120914185): spectrin alpha chain, non-erythrocytic 1 isoform X1 [K06114]
  IKBKG (120914229): NF-kappa-B essential modulator isoform X1 [K07210]
  DAXX (120914309): death domain-associated protein 6 isoform X1 [K02308]
  LMNB2 (120915304): lamin-B2 [K07611]
  120915658: DNA fragmentation factor, 45 kD, alpha subunit [K02310]
  120915659: DNA fragmentation factor, 45 kD, alpha subunit [K02310]
  PIK3CD (120915689): phosphatidylinositol 4,5-bisphosphate 3-kinase catalytic subunit delta isoform [K00922; EC 2.7.1.153]
  DFFB (120915769): DNA fragmentation factor subunit beta isoform X1 [K02311; EC 3.-.-.-]
  MAPK10 (120915815): mitogen-activated protein kinase 10 isoform X1 [K04440; EC 2.7.11.24]
  PTPN13 (120915833): tyrosine-protein phosphatase non-receptor type 13 isoform X1 [K02374]
  PIK3R2 (120916053): phosphatidylinositol 3-kinase regulatory subunit beta [K02649]
  CASP9 (120916261): caspase-9 [K04399; EC 3.4.22.62]
  120916518: cathepsin D-like [K01379; EC 3.4.23.5]
  BAX (120916527): apoptosis regulator BAX [K02159]
  120916588: GTPase KRas [K07827]
  120917044: tumor necrosis factor receptor superfamily member 5-like isoform X1 [K04722]
  FADD (120917101): FAS-associated death domain protein [K02373]
  120917294: cathepsin D-like [K01379; EC 3.4.23.5]
  120917295: cathepsin D-like [K01379; EC 3.4.23.5]
  PIDD1 (120917308): p53-induced death domain-containing protein 1 isoform X1 [K10130]
  HRAS (120917364): GTPase HRas [K02833]
  CAPN1 (120917378): calpain-1 catalytic subunit [K01367; EC 3.4.22.52]
  CTSF (120917498): cathepsin F [K01373; EC 3.4.22.41]
  RELA (120917518): transcription factor p65 isoform X1 [K04735]
  120917542: cathepsin W [K08569; EC 3.4.22.-]
  120917543: cathepsin W [K08569; EC 3.4.22.-]
  BAD (120917599): bcl2-associated agonist of cell death isoform X1 [K02158]
  CASP6 (120917669): caspase-6 isoform X1 [K04396; EC 3.4.22.59]
  TRADD (120917675): tumor necrosis factor receptor type 1-associated DEATH domain protein isoform X1 [K03171]
  CTSZ (120918214): cathepsin Z [K08568; EC 3.4.18.1]
  NFKB1 (120918364): nuclear factor NF-kappa-B p105 subunit isoform X1 [K02580]
  BCL2L1 (120918411): bcl-2-like protein 1 [K04570]
  ACTG1 (120919014): actin, cytoplasmic 2 [K05692]
  ERN1 (120919295): serine/threonine-protein kinase/endoribonuclease IRE1 [K08852; EC 2.7.11.1, 3.1.26.-]
  MAP3K14 (120919584): mitogen-activated protein kinase kinase kinase 14 [K04466; EC 2.7.11.25]
  BIRC5 (120919626): baculoviral IAP repeat-containing protein 5 [K08731]
  120920090: cathepsin S-like [K01368; EC 3.4.22.27]
  120920158: cathepsin S-like [K01368; EC 3.4.22.27]
  120920159: cathepsin S-like isoform X1 [K01368; EC 3.4.22.27]
  CTSO (120920237): cathepsin O isoform X1 [K01374; EC 3.4.22.42]
  FOS (120920284): LOW QUALITY PROTEIN: proto-oncogene c-Fos [K04379]
  AKT1 (120920339): RAC-alpha serine/threonine-protein kinase [K04456; EC 2.7.11.1]
  120920357: cathepsin S-like [K01368; EC 3.4.22.27]
  LMNA (120920582): lamin [K12641]
  NTRK1 (120920783): high affinity nerve growth factor receptor [K03176; EC 2.7.10.1]
  MCL1 (120920920): induced myeloid leukemia cell differentiation protein Mcl-1 [K02539]
  120921060: cathepsin K-like isoform X1 [K01371; EC 3.4.22.38]
  120921061: cathepsin K-like [K01371; EC 3.4.22.38]
  NFKBIA (120921162): NF-kappa-B inhibitor alpha [K04734]
  EIF2S1 (120921192): eukaryotic translation initiation factor 2 subunit 1 [K03237]
  CASP3 (120921481): caspase-3 [K02187; EC 3.4.22.56]
  120921507: caspase-3-like isoform X1 [K02187; EC 3.4.22.56]
  HTRA2 (120921526): serine protease HTRA2, mitochondrial [K08669; EC 3.4.21.108]
  120921949: calpain-1 catalytic subunit-like [K01367; EC 3.4.22.52]
  120923203: phosphoinositide-3-kinase regulatory subunit alpha/beta/delta [K02649]
  EIF2AK3 (120924480): eukaryotic translation initiation factor 2-alpha kinase 3 isoform X1 [K08860; EC 2.7.11.1]
  120924898: mast cell protease 1A-like [K01353; EC 3.4.21.79]
  NGF (120927008): beta-nerve growth factor [K02582]
  NRAS (120927024): GTPase NRas [K07828]
  BAK1 (120927258): bcl-2 homologous antagonist/killer [K14021]
  120927276: tubulin alpha-1 chain-like [K07374]
  PMAIP1 (120927320): phorbol-12-myristate-13-acetate-induced protein 1 [K10131]
  120927552: septin-5-like isoform X1 [K16943]
  120928311: cyclic AMP-dependent transcription factor ATF-4 [K04374]
  ITPR3 (120928318): LOW QUALITY PROTEIN: inositol 1,4,5-trisphosphate receptor type 3 [K04960]
  PIK3R1 (120928855): phosphatidylinositol 3-kinase regulatory subunit alpha isoform X1 [K02649]
  CTSC (120928963): dipeptidyl peptidase 1 [K01275; EC 3.4.14.1]
  BIRC2 (120929024): baculoviral IAP repeat-containing protein 2 [K16060]
  PARP4 (120929246): protein mono-ADP-ribosyltransferase PARP4 isoform X1 [K10798; EC 2.4.2.-]
  ATM (120929264): serine-protein kinase ATM isoform X1 [K04728; EC 2.7.11.1]
  120929382: baculoviral IAP repeat-containing protein 5.1-like [K08731]
  DDIT3 (120929463): DNA damage-inducible transcript 3 protein [K04452]
  120929568: tubulin alpha chain [K07374]
  120929571: tubulin alpha-1B chain [K07374]
  120929572: tubulin alpha-1A chain [K07374]
  120930928: tumor necrosis factor ligand superfamily member 6-like [K04389]
  MAP2K1 (120931107): dual specificity mitogen-activated protein kinase kinase 1 [K04368; EC 2.7.12.2]
  120931283: lamin-L(III)-like isoform X1 [K07611]
  120931432: zingipain-2-like [K01365; EC 3.4.22.15]
  120931433: zingipain-2-like [K01365; EC 3.4.22.15]
  120931434: ervatamin-C-like [K01365; EC 3.4.22.15]
  120931563: cathepsin S-like [K01365; EC 3.4.22.15]
  120931650: tubulin alpha-3 chain-like [K07374]
  120931651: tubulin alpha-8 chain-like [K07374]
  APAF1 (120932156): apoptotic protease-activating factor 1 [K02084]
  LMNB1 (120932337): lamin-B1 [K07611]
  TUBA8 (120932724): tubulin alpha-8 chain [K07374]
  KRAS (120932753): GTPase KRas isoform X1 [K07827]
  ITPR2 (120932834): inositol 1,4,5-trisphosphate receptor type 2 isoform X1 [K04959]
  120933073: caspase-7-like [K04397; EC 3.4.22.60]
  IKBKB (120933164): inhibitor of nuclear factor kappa-B kinase subunit beta [K07209; EC 2.7.11.10]
  120933261: uncharacterized protein LOC120933261 isoform X1 [K04738]
  DIABLO (120933754): diablo homolog, mitochondrial isoform X1 [K10522]
  TP53 (120933851): cellular tumor antigen p53 [K04451]
  MAPK1 (120936184): mitogen-activated protein kinase 1 [K04371; EC 2.7.11.24]
  CTSB (120936191): cathepsin B [K01363; EC 3.4.22.1]
  PIK3CB (120936566): phosphatidylinositol 4,5-bisphosphate 3-kinase catalytic subunit beta isoform isoform X1 [K00922; EC 2.7.1.153]
  TNFSF10 (120936756): tumor necrosis factor ligand superfamily member 10 [K04721]
  PIK3CA (120936771): phosphatidylinositol 4,5-bisphosphate 3-kinase catalytic subunit alpha isoform [K00922; EC 2.7.1.153]
  MAP3K5 (120937349): mitogen-activated protein kinase kinase kinase 5 [K04426; EC 2.7.11.25]
  BCL2L11 (120937682): bcl-2-like protein 11 [K16341]
  PARP1 (120937834): poly [ADP-ribose] polymerase 1 [K24070; EC 2.4.2.30]
  120937867: calpain-2 catalytic subunit-like [K03853; EC 3.4.22.53]
  CAPN11 (120938079): calpain-11 isoform X1 [K01367; EC 3.4.22.52]
  PARP2 (120939997): poly [ADP-ribose] polymerase 2 isoform X1 [K10798, K28005; EC 2.4.2.-, 2.4.2.30]
  120940189: cytochrome c [K08738]
  BCL2 (120940635): apoptosis regulator Bcl-2 [K02161]
  RIPK1 (120940660): receptor-interacting serine/threonine-protein kinase 1 [K02861; EC 2.7.11.1]
  GADD45G (120941557): growth arrest and DNA damage-inducible protein GADD45 gamma [K04402]
  120942021: procathepsin L-like [K01365; EC 3.4.22.15]
  120942037: procathepsin L-like [K01365; EC 3.4.22.15]
  120942583: perforin 1 [K07818]
  120942986: perforin 1 [K07818]
  120942987: perforin 1 [K07818]
  120942988: perforin 1 [K07818]
  120942989: perforin 1 [K07818]
  ERN2 (120943312): serine/threonine-protein kinase/endoribonuclease IRE2 [K08852; EC 2.7.11.1, 3.1.26.-]
  PDPK1 (120943428): 3-phosphoinositide-dependent protein kinase 1 [K06276; EC 2.7.11.1]
  ACTB (120943679): actin, cytoplasmic 1 [K05692]
  CFLAR (120943728): CASP8 and FADD-like apoptosis regulator isoform X1 [K04724]
  CASP10 (120943729): caspase-10 [K04400; EC 3.4.22.63]
  120943730: caspase-8-like isoform X1 [K04398; EC 3.4.22.61]
  120943966: cytochrome c [K08738]
  120944186: tubulin alpha-1D chain-like [K07374]
  120944191: tubulin alpha-1D chain-like [K07374]
  120944192: tubulin alpha-1D chain-like [K07374]
  120944193: tubulin alpha-1D chain-like [K07374]
  120944194: tubulin alpha-1D chain-like [K07374]
  120944195: tubulin alpha chain-like isoform X1 [K07374]
  120944335: perforin 1 [K07818]
  FASLG (120944854): tumor necrosis factor ligand superfamily member 6 [K04389]
  ITPR1 (120944895): inositol 1,4,5-trisphosphate receptor type 1 isoform X1 [K04958]
  PARP3 (120944936): protein mono-ADP-ribosyltransferase PARP3 [K10798; EC 2.4.2.-]
  RAF1 (120945285): RAF proto-oncogene serine/threonine-protein kinase isoform X1 [K04366; EC 2.7.11.1]
  ATF4 (120945302): cyclic AMP-dependent transcription factor ATF-4 [K04374]
  120945303: cyclic AMP-dependent transcription factor ATF-4 [K04374]
  CSF2RB (120945334): cytokine receptor common subunit beta isoform X1 [K04738]
  GADD45A (120946043): growth arrest and DNA damage-inducible protein GADD45 alpha [K04402]
  JUN (120946091): transcription factor AP-1 [K04448]
  CASP7 (120946831): caspase-7 [K04397; EC 3.4.22.60]
  CASP2 (120946867): caspase-2 [K02186; EC 3.4.22.55]

## Compounds on the reference map, across all species
Hydrogen peroxide; Calcium cation; Sphingosine; Phosphatidylinositol-3,4,5-trisphosphate

The pathway described above: Apoptosis - Rana temporaria (common frog)
KEGG pathway rtem04210
Class: Cellular Processes > Cell growth and death

Apoptosis is a genetically programmed process for the elimination of damaged or redundant cells by activation of caspases (aspartate-specific cysteine proteases). The onset of apoptosis is controlled by numerous interrelating processes. The 'extrinsic' pathway involves stimulation of members of the tumor necrosis factor (TNF) receptor subfamily, such as TNFRI, CD95/Fas or TRAILR (death receptors), located at the cell surface, by their specific ligands, such as TNF-alpha, FasL or TRAIL, respectively. The 'intrinsic' pathway is activated mainly by non-receptor stimuli, such as DNA damage, ER stress, metabolic stress, UV radiation or growth-factor deprivation. The central event in the 'intrinsic' pathway is the mitochondrial outer membrane permeabilization (MOMP), which leads to the release of cytochrome c. These two pathways converge at the level of effector caspases, such as caspase-3 and caspase-7. The third major pathway is initiated by the constituents of cytotoxic granules (e.g. Perforin and Granzyme B) that are released by CTLs (cytotoxic T-cells) and NK (natural killer) cells. Granzyme B, similarly to the caspases, cleaves its substrates after aspartic acid residues, suggesting that this protease has the ability to activate members of the caspase family directly. It is the balance between the pro-apoptotic and anti-apoptotic signals that eventually determines whether cells will undergo apoptosis, survive or proliferate. TNF family of ligands activates anti-apoptotic or cell-survival signals as well as apoptotic signals. NGF and Interleukin-3 promotes the survival, proliferation and differentiation of neurons or hematopoietic cells, respectively. Withdrawal of these growth factors leads to cell death, as described above.

## Related pathways
  MAPK signaling pathway; Calcium signaling pathway; p53 signaling pathway; Protein processing in endoplasmic reticulum
